AGORA2 Neisseria sicca VK64: Cell wall biosynthesis
Organism: Neisseria sicca VK64
21 reactions and 15 genes.
Reactions are grouped by the subsystem they have in other AGORA2 strains.

1. glucosamine-1-phosphate N-acetyltransferase (G1PACT), EC 2.3.1.157
   Acetyl-CoA + D-Glucosamine 1-phosphate => N-Acetyl-D-glucosamine 1-phosphate + CoA + H+  (cytoplasm)
   Genes: HMPREF1051_RS06765 and HMPREF1051_RS06765

2. glutamine synthetase (uaaAgld) (GLNSP1), EC 6.3.1.2
   ATP + Ammonium + Undecaprenyl-diphospho-N-acetylmuramoyl-(N-acetylglucosamine)-L-alanyl-D-glutamyl-L-lysyl-D-alanyl-D-alanine => ADP + H+ + phosphate + Undecaprenyl-diphospho-N-acetylmuramoyl-(N-acetylglucosamine)-L-alanyl-D-glutaminyl-L-lysyl-D-alanyl-D-alanine  (cytoplasm)
   Genes: HMPREF1051_RS03775

3. Hexadecanoyl(palmitoyl)-glycerol-3-phosphate O-acyltransferase (HDG3PACT)
   Glycerol 3-phosphate + fa6coa,Iso-C16:0 CoA Isohexadecanoyl-CoA <=> 1-hexadecanoyl-sn-glycerol 3-phosphate + CoA  (cytoplasm)
   Genes: HMPREF1051_RS00555 and HMPREF1051_RS03850

4. phosphoglucosamine mutase (PGAMT), EC 5.4.2.10
   D-Glucosamine 1-phosphate <=> D-Glucosamine 6-phosphate  (cytoplasm)
   Genes: HMPREF1051_RS00975

5. Stearoyl-glycerol-3-phosphate O-acyltransferase (SGAT)
   Glycerol 3-phosphate + Stearoyl-CoA (n-C18:0CoA) => 1-octadecanoyl-sn-glycerol 3-phosphate + CoA  (cytoplasm)
   Genes: HMPREF1051_RS03850 and HMPREF1051_RS00555

6. Tetradecanoyl-CoA(myristoyl)-glycerol-3-phosphate O-acyltransferase (TDG3PACT)
   Glycerol 3-phosphate + Tetradecanoyl-CoA (n-C14:0CoA) <=> 1-tetradecanoyl-sn-glycerol 3-phosphate + CoA  (cytoplasm)
   Genes: HMPREF1051_RS00555 and HMPREF1051_RS03850

7. DTDP-4-Dehydrorhamnose 3, 5-Epimerase (TDPDRE), EC 5.1.3.13
   dTDP-4-dehydro-6-deoxy-alpha-D-glucose(2-) => dTDP-4-dehydro-6-deoxy-L-mannose(2-)  (cytoplasm)
   Genes: HMPREF1051_RS11510

8. UDP-N-acetylenolpyruvoylglucosamine reductase (UAPGR), EC 1.1.1.158
   H+ + NADPH + UDP-N-acetyl-3-O-(1-carboxyvinyl)-D-glucosamine => NADP+ + UDP-N-acetylmuramate  (cytoplasm)
   Genes: HMPREF1051_RS08080

9. UDP-N-acetylmuramoyl-L-alanine synthetase (UAMAS), EC 6.3.2.8
   L-alanine + ATP + UDP-N-acetylmuramate => ADP + H+ + phosphate + UDP-N-acetylmuramoyl-L-alanine  (cytoplasm)
   Genes: HMPREF1051_RS03760

10. UDP-N-acetylmuramoyl-L-alanyl-D-glutamate synthetase (UAMAGS), EC 6.3.2.9
   ATP + D-Glutamate + UDP-N-acetylmuramoyl-L-alanine => ADP + H+ + phosphate + UDP-N-acetylmuramoyl-L-alanyl-D-glutamate  (cytoplasm)
   Genes: HMPREF1051_RS08820

11. UDP-N-acetylmuramoyl-L-alanyl-D-glutamyl-meso-2,6-diaminopimelate synthetase (UAAGDS), EC 6.3.2.13
   meso-2,6-Diaminoheptanedioate + ATP + UDP-N-acetylmuramoyl-L-alanyl-D-glutamate => ADP + H+ + phosphate + UDP-N-acetylmuramoyl-L-alanyl-D-gamma-glutamyl-meso-2,6-diaminopimelate  (cytoplasm)
   Genes: HMPREF1051_RS06205

12. UDP-N-acetylmuramoyl-L-alanyl-D-glutamyl-meso-2,6-diaminopimeloyl-D-alanyl-D-alanine synthetase (UGMDDS), EC 6.3.2.15
   D-Alanyl-D-alanine + ATP + UDP-N-acetylmuramoyl-L-alanyl-D-gamma-glutamyl-meso-2,6-diaminopimelate => ADP + H+ + phosphate + UDP-N-acetylmuramoyl-L-alanyl-D-glutamyl-meso-2,6-diaminopimeloyl-D-alanyl-D-alanine  (cytoplasm)

13. phospho-N-acetylmuramoyl-pentapeptide-transferase (meso-2,6-diaminopimelate) (PAPPT3), EC 2.7.8.13
   Undecaprenyl phosphate + UDP-N-acetylmuramoyl-L-alanyl-D-glutamyl-meso-2,6-diaminopimeloyl-D-alanyl-D-alanine => Undecaprenyl-diphospho-N-acetylmuramoyl-L-alanyl-D-glutamyl-meso-2,6-diaminopimeloyl-D-alanyl-D-alanine + UMP  (cytoplasm)
   Genes: HMPREF1051_RS07845

14. UDP-N-acetylglucosamine-N-acetylmuramyl-(pentapeptide)pyrophosphoryl-undecaprenol N-acetylglucosamine transferase (UAGPT3), EC 2.4.1.227
   UDP-N-acetyl-alpha-D-glucosamine(2-) + Undecaprenyl-diphospho-N-acetylmuramoyl-L-alanyl-D-glutamyl-meso-2,6-diaminopimeloyl-D-alanyl-D-alanine => H+ + Undecaprenyl-diphospho-N-acetylmuramoyl-(N-acetylglucosamine)-L-ala-D-glu-meso-2,6-diaminopimeloyl-D-ala-D-ala + UDP  (cytoplasm)
   Genes: HMPREF1051_RS08795

15. glutamine synthetase (uaagmda) (GLNSP3), EC 6.3.1.2
   ATP + Ammonium + Undecaprenyl-diphospho-N-acetylmuramoyl-(N-acetylglucosamine)-L-ala-D-glu-meso-2,6-diaminopimeloyl-D-ala-D-ala => ADP + H+ + phosphate + Undecaprenyl-diphospho-N-acetylmuramoyl-(N-acetylglucosamine)-L-alanyl-D-glutaminyl-meso-2,6-diaminopimeloyl-D-alanyl-D-alanine  (cytoplasm)
   Genes: HMPREF1051_RS03775

16. Peptidoglycan subunit synthesis (PEPGLY)
   Peptidoglycan polymer (n-1 subunits) + H+ + Undecaprenyl-diphospho-N-acetylmuramoyl-(N-acetylglucosamine)-L-ala-D-glu-meso-2,6-diaminopimeloyl-D-ala-D-ala => Peptidoglycan polymer (n subunits) + CO2 + Undecaprenyl diphosphate  (cytoplasm)
   Genes: HMPREF1051_RS06130

17. undecaprenyl-diphosphatase (UDCPDP), EC 3.6.1.27
   H2O + Undecaprenyl diphosphate => H+ + phosphate + Undecaprenyl phosphate  (cytoplasm)
   Genes: HMPREF1051_RS01550

18. phospho-N-acetylmuramoyl-pentapeptide-transferase (gamma-glutamate) (PAPPT2), EC 2.7.8.13
   UDP-N-acetylmuramoyl-L-alanyl-gamma-D-glutamyl-L-lysyl-D-alanyl-D-alanine + Undecaprenyl phosphate => Undecaprenyl-diphospho-N-acetylmuramoyl-L-alanyl-gamma-D-glutamyl-L-lysyl-D-alanyl-D-alanine + UMP  (cytoplasm)
   Genes: HMPREF1051_RS07845

19. UDP-N-acetylglucosamine-N-acetylmuramyl-(pentapeptide)pyrophosphoryl-undecaprenol N-acetylglucosamine transferase (UAGPT2), EC 2.4.1.227
   Undecaprenyl-diphospho-N-acetylmuramoyl-L-alanyl-gamma-D-glutamyl-L-lysyl-D-alanyl-D-alanine + UDP-N-acetyl-alpha-D-glucosamine(2-) => H+ + Undecaprenyl-diphospho-N-acetylmuramoyl-(N-acetylglucosamine)-L-alanyl-gamma-D-glutamyl-L-lysyl-D-alanyl-D-alanine + UDP  (cytoplasm)
   Genes: HMPREF1051_RS08795

20. glutamine synthetase (uaaGgla) (GLNSP2), EC 6.3.1.2
   ATP + Ammonium + Undecaprenyl-diphospho-N-acetylmuramoyl-(N-acetylglucosamine)-L-alanyl-gamma-D-glutamyl-L-lysyl-D-alanyl-D-alanine => ADP + H+ + phosphate + Undecaprenyl-diphospho-N-acetylmuramoyl-(N-acetylglucosamine)-L-alanyl-D-isoglutaminyl-L-lysyl-D-alanyl-D-alanine  (cytoplasm)
   Genes: HMPREF1051_RS03775

21. Undecaprenyl diphosphate synthase (UDCPDPS), EC 2.5.1.31
   Farnesyl diphosphate + 8 Isopentenyl diphosphate => 8 Diphosphate + Undecaprenyl diphosphate  (cytoplasm)
   Genes: HMPREF1051_RS09520

Genes: HMPREF1051_RS06765, HMPREF1051_RS03775, HMPREF1051_RS00555, HMPREF1051_RS03850, HMPREF1051_RS07845, HMPREF1051_RS06130, HMPREF1051_RS00975, HMPREF1051_RS11510, HMPREF1051_RS06205, HMPREF1051_RS08795, HMPREF1051_RS08820, HMPREF1051_RS03760, HMPREF1051_RS08080, HMPREF1051_RS01550, HMPREF1051_RS09520